Glycine, serine and threonine metabolism - Methylobacterium tardum
KEGG pathway mtad00260
Organism: Methylobacterium tardum (Prokaryotes > Bacteria > Alphaproteobacteria > Methylobacterium)
Derived from the reference map by orthology, which does not show that the pathway is active here.
Class: Metabolism > Amino acid metabolism

Serine is derived from 3-phospho-D-glycerate, an intermediate of glycolysis, and glycine is derived from serine. Threonine is an essential amino acid, which animals cannot synthesize. In bacteria and plants, threonine is derived from aspartate.

## Threonine biosynthesis, aspartate => homoserine => threonine (module M00018, complete in this genome)
1) L-Aspartate => 4-Phospho-L-aspartate. ATP + L-Aspartate <=> ADP + 4-Phospho-L-aspartate (R00480, EC 2.7.2.4). Catalysed by aspartate kinase: M6G65_00720.
2) 4-Phospho-L-aspartate => L-Aspartate 4-semialdehyde. L-Aspartate 4-semialdehyde + Orthophosphate + NADP+ <=> 4-Phospho-L-aspartate + NADPH + H+ (R02291, EC 1.2.1.11). Catalysed by aspartate-semialdehyde dehydrogenase: M6G65_00650.
3) L-Aspartate 4-semialdehyde <=> L-Homoserine. L-Homoserine + NAD+ <=> L-Aspartate 4-semialdehyde + NADH + H+ (R01773, EC 1.1.1.3). Catalysed by homoserine dehydrogenase: M6G65_17955. Alternatively: L-Homoserine + NADP+ <=> L-Aspartate 4-semialdehyde + NADPH + H+ (R01775, EC 1.1.1.3). Catalysed by homoserine dehydrogenase: M6G65_17955.
4) L-Homoserine => O-Phospho-L-homoserine. ATP + L-Homoserine <=> ADP + O-Phospho-L-homoserine (R01771, EC 2.7.1.39). Catalysed by homoserine kinase type II: M6G65_25095.
5) O-Phospho-L-homoserine => L-Threonine. O-Phospho-L-homoserine + H2O <=> L-Threonine + Orthophosphate (R01466, EC 4.2.3.1). Catalysed by threonine synthase: thrC (M6G65_08145), M6G65_08400.

## Serine biosynthesis, glycerate-3P => serine (module M00020, complete in this genome)
1) 3-Phospho-D-glycerate <=> 3-Phosphonooxypyruvate. 3-Phospho-D-glycerate + NAD+ <=> 3-Phosphonooxypyruvate + NADH + H+ (R01513, EC 1.1.1.95). Catalysed by D-3-phosphoglycerate dehydrogenase / 2-oxoglutarate reductase: serA (M6G65_01650), M6G65_08000, serA (M6G65_08755), M6G65_24625, M6G65_31480.
2) 3-Phosphonooxypyruvate <=> O-Phospho-L-serine. O-Phospho-L-serine + 2-Oxoglutarate <=> 3-Phosphonooxypyruvate + L-Glutamate (R04173, EC 2.6.1.52). Catalysed by phosphoserine aminotransferase: M6G65_20220.
3) O-Phospho-L-serine => L-Serine. O-Phospho-L-serine + H2O <=> L-Serine + Orthophosphate (R00582, EC 3.1.3.3). Catalysed by phosphoserine phosphatase: serB (M6G65_23080).

## Betaine degradation, bacteria, betaine => pyruvate (module M00975, partly present)
1) Betaine => N,N-Dimethylglycine. Reaction R13016. No gene is listed for this step.
2) N,N-Dimethylglycine => Sarcosine. Reaction R01564 or R01565 or R13028. No gene is listed for this step.
3) Sarcosine => Glycine. Sarcosine + H2O + Oxygen <=> Glycine + Formaldehyde + Hydrogen peroxide (R00610, EC 1.5.3.1). Catalysed by sarcosine oxidase: solA (M6G65_25775).
4) Glycine <=> L-Serine. 5,10-Methylenetetrahydrofolate + Glycine + H2O <=> Tetrahydrofolate + L-Serine (R00945, EC 2.1.2.1). Catalysed by glycine hydroxymethyltransferase: M6G65_28275.
5) L-Serine => Pyruvate. L-Serine <=> Pyruvate + Ammonia (R00220, EC 4.3.1.17, 4.3.1.19). Catalysed by L-serine dehydratase: M6G65_23595; threonine dehydratase: ilvA (M6G65_13075).

## Further reactions
- L-Serine + L-Homocysteine => L-Cystathionine. L-Serine + L-Homocysteine <=> L-Cystathionine + H2O (R01290, EC 4.2.1.22). Catalysed by cystathionine beta-synthase: M6G65_23915.
- Dihydrolipoylprotein => Lipoylprotein. Dihydrolipoylprotein + NAD+ <=> Lipoylprotein + NADH + H+ (R03815, EC 1.8.1.4). Catalysed by dihydrolipoyl dehydrogenase: lpdA (M6G65_03630), lpdA (M6G65_03975), lpdA (M6G65_19145), M6G65_29000.
- L-Threonine <=> Glycine. L-Threonine <=> Glycine + Acetaldehyde (R00751, EC 4.1.2.48). Catalysed by threonine aldolase: M6G65_00040, M6G65_19510.
- Aminoacetone => Methylglyoxal. Aminoacetone + H2O + Oxygen <=> Methylglyoxal + Ammonia + Hydrogen peroxide (R02529, EC 1.4.3.4). Catalysed by monoamine oxidase: M6G65_03240, M6G65_14925, M6G65_24465.
- Glycine <=> Glyoxylate. Glycine + 2-Oxoglutarate <=> Glyoxylate + L-Glutamate (R00372, EC 2.6.1.44). Catalysed by alanine-glyoxylate transaminase / serine-glyoxylate transaminase / serine-pyruvate transaminase: M6G65_20455.
- Glycine => Guanidinoacetate. L-Arginine + Glycine <=> L-Ornithine + Guanidinoacetate (R00565, EC 2.1.4.1). Catalysed by glycine amidinotransferase: M6G65_03890.
- Glycine => 5-Aminolevulinate. Succinyl-CoA + Glycine <=> 5-Aminolevulinate + CoA + CO2 (R00830, EC 2.3.1.37). Catalysed by 5-aminolevulinate synthase: hemA (M6G65_04600), hemA (M6G65_18925), hemA (M6G65_20815).
- Glycine <=> L-Allothreonine. L-Allothreonine <=> Glycine + Acetaldehyde (R06171, EC 4.1.2.48). Catalysed by threonine aldolase: M6G65_00040, M6G65_19510.
- L-Threonine => 2-Oxobutanoate. L-Threonine <=> 2-Oxobutanoate + Ammonia (R00996, EC 4.3.1.19). Catalysed by threonine dehydratase: ilvA.
- L-Serine <=> Hydroxypyruvate. L-Serine + Pyruvate <=> Hydroxypyruvate + L-Alanine (R00585, EC 2.6.1.51). Catalysed by alanine-glyoxylate transaminase / serine-glyoxylate transaminase / serine-pyruvate transaminase: M6G65_20455.
- L-Serine <=> Glycine. L-Serine + Glyoxylate <=> Hydroxypyruvate + Glycine (R00588, EC 2.6.1.45). Catalysed by alanine-glyoxylate transaminase / serine-glyoxylate transaminase / serine-pyruvate transaminase: M6G65_20455.
- L-Serine => L-Cysteine. L-Serine + Hydrogen sulfide <=> L-Cysteine + H2O (R00891, EC 4.2.1.22). Catalysed by cystathionine beta-synthase: M6G65_23915.
- L-Serine => Phosphatidylserine. CDP-diacylglycerol + L-Serine <=> CMP + Phosphatidylserine (R01800, EC 2.7.8.8). Catalysed by CDP-diacylglycerol---serine O-phosphatidyltransferase: M6G65_05610.
- L-Serine => L-Tryptophan. L-Serine + Indoleglycerol phosphate <=> L-Tryptophan + D-Glyceraldehyde 3-phosphate + H2O (R02722, EC 4.2.1.20). Catalysed by tryptophan synthase beta chain: trpB (M6G65_04425).
- D-Glycerate <=> Hydroxypyruvate. D-Glycerate + NAD+ <=> Hydroxypyruvate + NADH + H+ (R01388, EC 1.1.1.29, 1.1.1.81). Catalysed by glycerate dehydrogenase: M6G65_20450; glyoxylate/hydroxypyruvate reductase: M6G65_19715.
- D-Glycerate <=> Hydroxypyruvate. D-Glycerate + NADP+ <=> Hydroxypyruvate + NADPH + H+ (R01392, EC 1.1.1.79, 1.1.1.81). Catalysed by glyoxylate/hydroxypyruvate reductase: M6G65_19715.
- D-Glycerate => 2-Phospho-D-glycerate. D-Glycerate + ATP <=> 2-Phospho-D-glycerate + ADP (R08572, EC 2.7.1.165). Catalysed by glycerate 2-kinase: M6G65_00675.
- 2-Phospho-D-glycerate <=> 3-Phospho-D-glycerate (R01518, EC 5.4.2.11, 5.4.2.12). Catalysed by 2,3-bisphosphoglycerate-dependent phosphoglycerate mutase: M6G65_00610, M6G65_17820; 2,3-bisphosphoglycerate-independent phosphoglycerate mutase: gpmI (M6G65_23190).

## Compounds on the reference map, across all species
CO2; Ammonia; Pyruvate; Glycine; Glyoxylate; L-Aspartate; L-Serine; L-Tryptophan; L-Cysteine; Tetrahydrofolate; 2-Oxobutanoate; Choline; 5,10-Methylenetetrahydrofolate; Hydroxypyruvate; L-Threonine; 3-Phospho-D-glycerate; Sarcosine; D-Glycerate; L-Homoserine; Creatine; 5-Aminolevulinate; L-Aspartate 4-semialdehyde; Methylglyoxal; Betaine aldehyde; Guanidinoacetate; 2-Phospho-D-glycerate; Betaine; D-Serine; 1,3-Diaminopropane; O-Phospho-L-serine; N,N-Dimethylglycine; O-Phospho-L-homoserine; [Protein]-S8-aminomethyldihydrolipoyllysine; Aminoacetone; Lipoylprotein; L-Cystathionine; Phosphatidylserine; Dihydrolipoylprotein; 4-Phospho-L-aspartate; (R)-1-Aminopropan-2-ol; 3-Phosphonooxypyruvate; L-2,4-Diaminobutanoate; L-2-Amino-3-oxobutanoic acid; L-Allothreonine; Ectoine; N(gamma)-Acetyldiaminobutyrate; 5-Hydroxyectoine; N(alpha)-Acetyl-L-2,4-diaminobutyrate

## Modules complete in this genome
- Serine biosynthesis, glycerate-3P => serine (M00020)
- Threonine biosynthesis, aspartate => homoserine => threonine (M00018)

## Related pathways
- Glycolysis / Gluconeogenesis; Citrate cycle (TCA cycle); Purine metabolism; Alanine, aspartate and glutamate metabolism; Cysteine and methionine metabolism; Valine, leucine and isoleucine biosynthesis; Lysine biosynthesis; Arginine and proline metabolism; Cyanoamino acid metabolism; D-Amino acid metabolism; Glycerophospholipid metabolism; Sphingolipid metabolism; Pyruvate metabolism; Glyoxylate and dicarboxylate metabolism; Propanoate metabolism; Methane metabolism; Porphyrin metabolism; Sulfur metabolism
